Histidine biosynthesis in Candidatus Formimonas warabiya DCMF

Genome GCF_002777255.1 (Clostridia); 9 of 11 orthologous groups present.

- PrsA, Phosphoribosylpyrophosphate synthetase (COG0462; EC 2.7.6.1): DCMF_RS21435 (WP_148136315.1, 315 aa)
- HisG, ATP phosphoribosyltransferase (COG0040; EC 2.4.2.17): DCMF_RS29460 (WP_236860286.1, 240 aa)
- HisI2, Phosphoribosyl-ATP pyrophosphohydrolase (COG0140; EC 3.6.1.31): DCMF_RS00115 (WP_148132547.1, 97 aa)
- HisI1, Phosphoribosyl-AMP cyclohydrolase (COG0139; EC 3.5.4.19): DCMF_RS29465 (WP_236860287.1, 103 aa)
- HisA, Phosphoribosylformimino-5-aminoimidazole carboxamide ribonucleotide (ProFAR) isomerase (COG0106; EC 5.3.1.16): DCMF_RS00105 (WP_148132545.1, 246 aa)
- HisH, Imidazole glycerol-phosphate synthase, glutamine amidotransferase subunit (COG0118; EC 4.3.2.10): DCMF_RS00100 (WP_148132544.1, 204 aa)
- HisB2, Imidazole glycerol-phosphate dehydratase (COG0131; EC 4.2.1.19): DCMF_RS00095 (WP_148132543.1, 194 aa), DCMF_RS09395 (WP_148134193.1, 211 aa), DCMF_RS09405 (WP_148134195.1, 223 aa), DCMF_RS25990 (WP_148137130.1, 222 aa)
- HIS2, Histidinol phosphatase, PHP family (COG1387; EC 3.1.3.15): DCMF_RS01700 (WP_236860161.1, 589 aa), DCMF_RS02835 (WP_148133032.1, 266 aa), DCMF_RS05305 (WP_214659112.1, 267 aa), DCMF_RS10040 (WP_214659239.1, 256 aa), DCMF_RS10805 (WP_148134441.1, 278 aa), DCMF_RS14955 (WP_148135159.1, 244 aa), DCMF_RS17220 (WP_148135555.1, 240 aa)
- HisD, Histidinol dehydrogenase (COG0141; EC 1.1.1.23): DCMF_RS09400 (WP_148134194.1, 431 aa), DCMF_RS09425 (WP_148134199.1, 421 aa), DCMF_RS20205 (WP_148136096.1, 422 aa)
Not found in this genome: HisF (COG0107), HisB1/GmhB (COG0241)
